Organism: Temnothorax longispinosus. Proteins placed by automatic annotation (unreviewed entries).

Other members. Genes: DBV15_00879 (A0A4S2JBU2)

Pathway: phosphatidylinositol signaling pathway (signal transduction) in Temnothorax longispinosus.
